Cell division > meiotic recombination > meiotic crossover > class I interference-sensitive crossover pathway > accessory E3 ubiquitin ligase (HEI10/ZIP3)
Chenopodium quinoa, MapMan bin assignment (MapMan store resource 546)

Identifier: 13.3.5.1.6
Parent bin: Cell division > meiotic recombination > meiotic crossover > class I interference-sensitive crossover pathway

Genes assigned to this bin (2):
- aur62019650-ra
- aur62039578-ra
